Complex: Predicted complex C1orf159-FOXD2-MAGEA8
Organism: Homo sapiens
Complex Portal accession: CPX-11451

Components:
- FOXD2 (Forkhead box protein D2, UniProt O60548)
- MAGEA8 (Melanoma-associated antigen 8, UniProt P43361)
- C1orf159 (Uncharacterized protein C1orf159, UniProt Q96HA4)

hu.MAP: huMAP3_09777.1
Evidence: machine learning method evidence used in automatic assertion (ECO:0008004)